Clusters of the STRING functional association network
Organism: Escherichia coli IAI1
Each line gives the genes, then the name.

malZ, CAQ98784.1, amyA, malQ, malP, glgP, glgA, glgC, glgX, glgB, malS -> Glycogen metabolic process, and Alpha-amylase domain
glgP, glgA, glgC, glgX, glgB -> Glycogen metabolic process
treA, otsA, otsB, treF, treC, treB -> Trehalose metabolic process
CAQ98781.1, CAQ98782.1, CAQ98783.1, CAQ98792.1, CAQ98793.1, CAQ98794.1 -> Mixed, incl. TatD related DNase, and Mannose metabolic process
deoR, yhfS, yhfT, yhfU, php, yhfW, yhfX, yhfY, yhfZ, yiaI, yiaJ, yiaK, yiaL, yiaM, yiaN, yiaO, lyxK, sgbH, sgbU, sgbE, yiiG, ulaR, ulaG, ulaA, ulaB, ulaC, ulaD, ulaE, ulaF -> Mixed, incl. Ascorbate and aldarate metabolism, and Response to salt
deoR, yiaI, yiaJ, yiaK, yiaL, yiaM, yiaN, yiaO, lyxK, sgbH, sgbU, sgbE, ulaR, ulaG, ulaA, ulaB, ulaC, ulaD, ulaE, ulaF -> Ascorbate and aldarate metabolism, and Response to salt
yiaM, yiaN, yiaO, lyxK, sgbH, sgbU, sgbE -> Response to salt, and Ascorbate and aldarate metabolism
ulaG, ulaA, ulaB, ulaC, ulaD, ulaE, ulaF -> Lactone catabolic process, and PTS system sugar-specific permease component
yhfS, yhfT, yhfU, php, yhfW, yhfX -> Mixed, incl. Phosphopentomutase, and Alanine racemase, N-terminal domain
pdhR, mngR, yncC, uxaB, ydfH, ydfI, rspB, rspA, kdgR, yebQ, eda, edd, yebK, kduD, kduI, uxaA, uxaC, exuT, exuR, kdgK, dgoT, dgoD, dgoA, dgoK, dgoR, hsrA, yieP, kdgT, rspA-2, yjjL_4, uxuA, uxuB, uxuR, yjiZ, yjjM, yjjN -> Mixed, incl. Pentose and glucuronate interconversions, and Transcription regulator FadR/GntR, C-terminal
uxaB, ydfI, rspB, rspA, eda, edd, yebK, kduD, kduI, uxaA, uxaC, exuT, exuR, kdgK, dgoT, dgoD, dgoA, dgoK, dgoR, kdgT, rspA-2, yjjL_4, uxuA, uxuB -> Pentose and glucuronate interconversions, and Aldonic acid catabolic process
uxaB, ydfI, rspB, rspA, eda, edd, yebK, kduD, kduI, uxaA, uxaC, exuT, exuR, kdgK, kdgT, rspA-2, uxuA, uxuB -> Pentose and glucuronate interconversions, and KDPG/KHG aldolase
uxaB, ydfI, rspB, rspA, uxaA, uxaC, exuT, exuR, rspA-2, uxuA, uxuB -> Mixed, incl. Uronic acid metabolic process, and Mannitol dehydrogenase
ydfI, rspB, rspA, rspA-2, uxuA, uxuB -> Mannitol dehydrogenase, and Enolase C-terminal domain-like
uxaB, uxaA, uxaC, exuT, exuR -> Uronic acid metabolic process, and GntR, C-terminal
eda, edd, yebK, kduD, kduI, kdgK, kdgT -> Mixed, incl. KDPG/KHG aldolase, and Gluconate utilization
dgoT, dgoD, dgoA, dgoK, dgoR -> D-galactonate metabolic process, and GntR, C-terminal
pdhR, mngR, yncC, ydfH, kdgR, yebQ, hsrA, yieP, uxuR, yjiZ, yjjM, yjjN -> Mixed, incl. Transcription regulator FadR/GntR, C-terminal, and Bacterial transcriptional regulator
priC, dnaG, dnaA, dnaB, priB, dnaC, dnaT -> DNA replication, synthesis of RNA primer
pdhR, mngR, yncC, ydfH, hsrA, yieP -> Transcription regulator FadR/GntR, C-terminal, and The UbiC transcription regulator-associated (UTRA) domain is a conserved ligand-binding domain that has a similar fold to PUBMED:12757941. It is believed to modulate activity of bacterial transcription factors in response to binding small molecules.
fruR, yajR, yidP_1, malI, purR, galS, cscR, ascG, fucP, galR, galP, cpdA, ebgR, yhfA, CAR00296.1, crp, gntR, cyaA, cytR, xylE -> Mixed, incl. LacI-type HTH domain, and Major facilitator, sugar transporter-like
fruR, yajR, yidP_1, malI, purR, galS, cscR, ascG, fucP, galR, galP, ebgR, gntR, xylE -> LacI-type HTH domain, and Major facilitator, sugar transporter-like
fruR, malI, cscR, ebgR, gntR -> Periplasmic binding protein/LacI sugar binding domain
yajR, galS, fucP, galR, galP, xylE -> Transcriptional regulator LacI/GalR-like, sensor domain, and Major facilitator, sugar transporter-like
cpdA, yhfA, CAR00296.1, crp, cyaA, cytR -> Mixed, incl. Cyclase activity, and Cell wall modification
yddW, ydfJ, shiA, yegT, yegU, yegV, yegW, yegX, nupC, kgtP, ygcS, nupG, yhjE -> Mixed, incl. Major facilitator, sugar transporter-like, and Nucleoside:H+ symporter
yegT, yegU, yegV, yegW, yegX -> Mixed, incl. Nucleoside:H+ symporter, and Nucleoplasm
ydfJ, shiA, kgtP, ygcS, yhjE -> Major facilitator, sugar transporter-like
lacY, lacZ, lacI, ydeM, ydeN, uidC, uidB, uidA, uidR, hdhA, ygjH, ebgA, ebgC, ygjI, ygjJ, ygjK, yhaI, yicI, yicJ, CAR00628.1, setC, yicL, yidF, yidG, yidH, yidI, yidJ, yidK, yidL, aslB, yihO, yihP, yihQ, yihR, yihS, yihT, yihU, yihV, yihW, yihX, rbn, dtd, yiiD, melA, melB -> Mixed, incl. Lactose permease-like, and Galactose mutarotase-like domain superfamily
lacY, lacZ, lacI, ydeM, ydeN, uidC, uidB, uidA, uidR, hdhA, ygjH, ebgA, ebgC, ygjI, ygjJ, ygjK, yidF, yidG, yidH, yidI, yidJ, yidK, yidL, aslB, yihO, yihP, yihQ, yihR, yihS, yihT, yihU, yihV, yihW, yihX, rbn, dtd, yiiD, melA, melB -> Mixed, incl. 6-sulfoquinovose(1-) metabolic process, and Lactose permease-like
lacY, lacZ, lacI, ygjH, ebgA, ebgC, ygjI, ygjJ, ygjK, yihO, yihP, yihQ, yihR, yihS, yihT, yihU, yihV, yihW, yihX, rbn, dtd, yiiD, melA, melB -> Mixed, incl. 6-sulfoquinovose(1-) metabolic process, and Galactosidase activity
yihO, yihP, yihQ, yihS, yihT, yihU, yihV, yihW, yihX, rbn, dtd, yiiD -> Mixed, incl. 6-sulfoquinovose(1-) metabolic process, and Sodium:galactoside symporter, conserved site
yihS, yihT, yihU, yihV, yihW -> 6-sulfoquinovose(1-) metabolic process
lacY, lacZ, lacI, ygjH, ebgA, ebgC, ygjI, ygjJ, ygjK, yihR, melA, melB -> Mixed, incl. Galactosidase activity, and MFS_1 like family
ebgA, ebgC, yihR, melA, melB -> Galactosidase activity, and Aldose 1-epimerase
mutT, ogt, nth, xthA, alkA, nfo, alkB, ada, ung, mutY, mutM, aidB -> Base excision repair, and 6-O-methylguanine DNA methyltransferase, DNA binding domain
mutT, nth, xthA, nfo, ung, mutY, mutM -> Base excision repair
ydeM, ydeN, uidC, uidB, uidA, uidR, hdhA, yidF, yidG, yidH, yidI, yidJ, yidK, yidL, aslB -> Mixed, incl. Sulfatase, conserved site, and Domain of unknown function DUF202
ydeM, ydeN, yidF, yidJ, yidK, yidL, aslB -> Mixed, incl. Sulfatase, conserved site, and Iron-sulfur cluster-binding domain
uidC, uidB, uidA, uidR, hdhA -> Mixed, incl. Steroid metabolic process, and Galactose-binding-like domain superfamily
